One subsystem of EMBL GEMs Sulfurihydrogenibium yellowstonense SS 5, a genome-scale metabolic model of Sulfurihydrogenibium yellowstonense SS 5: 42 reactions and 3 genes.
The model file names no subsystems; reactions are grouped by the subsystem or pathway that their identifiers have in BiGG, VMH, KEGG or MetaCyc, so a group may be only a fragment of its pathway.

- L-alanine-D-glutamate-meso-2,6-diaminoheptanedioate [extracellular space] ⇌ L-alanine-D-glutamate-meso-2,6-diaminoheptanedioate [periplasm]. LalaDgluMdap (tripeptide) transport via diffusion (extracellular to periplasm), no gene assigned.
- Acetate [extracellular space] ⇌ Acetate [periplasm]. Acetate transport via diffusion (extracellular to periplasm), encoded by WP_007547192.1 or WP_007547787.1.
- Agmatine [extracellular space] ⇌ Agmatine [periplasm]. Agmatine transport via diffusion (extracellular to periplasm), no gene assigned.
- 2-Oxoglutarate [extracellular space] ⇌ 2-Oxoglutarate [periplasm]. Alpha-ketoglutarate transport via diffusion (extracellular to periplasm), no gene assigned.
- N-Acetyl-D-glucosamine(anhydrous)N-Acetylmuramic acid [extracellular space] ⇌ N-Acetyl-D-glucosamine(anhydrous)N-Acetylmuramic acid [periplasm]. GlcNAc-anhMurNAc transport via diffusion (extracellular to periplasm), no gene assigned.
- L-Arginine [extracellular space] ⇌ L-Arginine [periplasm]. L-arginine transport via diffusion (extracellular to periplasm), encoded by WP_007545982.1.
- Arsenite [extracellular space] ⇌ Arsenite [periplasm]. Arsenite transport via diffusion (extracellular to periplasm), no gene assigned.
- Butyrate (n-C4:0) [extracellular space] ⇌ Butyrate (n-C4:0) [periplasm]. Butyrate transport via diffusion (extracellular to periplasm), encoded by WP_007547192.1 or WP_007547787.1.
- Calcium [extracellular space] ⇌ Calcium [periplasm]. Calcium (Ca+2) transport via diffusion (extracellular to periplasm) (EC 3.6.3.8), encoded by WP_007547192.1 or WP_007547787.1.
- Cadmium [extracellular space] ⇌ Cadmium [periplasm]. Cadmium (Cd+2) transport via diffusion (extracellular to periplasm), encoded by WP_007547192.1 or WP_007547787.1.
- Chloride [extracellular space] ⇌ Chloride [periplasm]. Chloride (Cl-1) transport via diffusion (extracellular to periplasm), encoded by WP_007547192.1 or WP_007547787.1.
- CO2 [extracellular space] ⇌ CO2 [periplasm]. CO2 transport via diffusion (extracellular to periplasm), encoded by WP_007547192.1 or WP_007547787.1.
- Co2+ [extracellular space] ⇌ Co2+ [periplasm]. Cobalt (Co+2) transport via diffusion (extracellular to periplasm), encoded by WP_007547192.1 or WP_007547787.1.
- Cu2+ [extracellular space] ⇌ Cu2+ [periplasm]. Copper (Cu+2) transport via diffusion (extracellular to periplasm), encoded by WP_007547192.1 or WP_007547787.1.
- Ethanol [extracellular space] ⇌ Ethanol [periplasm]. Ethanol transport via diffusion (extracellular to periplasm), encoded by WP_007547192.1 or WP_007547787.1.
- Fe2+ [extracellular space] ⇌ Fe2+ [periplasm]. Iron (II) transport via diffusion (extracellular to periplasm), encoded by WP_007547192.1 or WP_007547787.1.
- Fe3+ [extracellular space] ⇌ Fe3+ [periplasm]. Iron (III) transport via diffusion (extracellular to periplasm), encoded by WP_007547192.1 or WP_007547787.1.
- Formate [extracellular space] ⇌ Formate [periplasm]. Formate transport via diffusion (extracellular to periplasm), encoded by WP_007547192.1 or WP_007547787.1.
- D-Glucuronate [extracellular space] ⇌ D-Glucuronate [periplasm]. D-glucuronat transport via diffusion (extracellular to periplasm), encoded by WP_007547192.1 or WP_007547787.1.
- Glycine betaine [extracellular space] ⇌ Glycine betaine [periplasm]. Glycine betaine transport via diffusion (extracellular to periplasm), no gene assigned.
- Glycerol 3-phosphate [extracellular space] ⇌ Glycerol 3-phosphate [periplasm]. Glycerol-3-phosphate transport via diffusion (extracellular to periplasm), no gene assigned.
- Glycerol [extracellular space] ⇌ Glycerol [periplasm]. Glycerol transport via diffusion (extracellular to periplasm), encoded by WP_007547192.1 or WP_007547787.1.
- H2O [extracellular space] ⇌ H2O [periplasm]. H2O transport via diffusion (extracellular to periplasm), encoded by WP_007547192.1 or WP_007547787.1 (can also be spontaneous).
- H2 [extracellular space] ⇌ H2 [periplasm]. Hydrogen transport via diffusion (extracellular to periplasm), encoded by WP_007547192.1 or WP_007547787.1.
- H+ [extracellular space] ⇌ H+ [periplasm]. Proton transport via diffusion (extracellular to periplasm), encoded by WP_007547192.1 or WP_007547787.1.
- Potassium [extracellular space] ⇌ Potassium [periplasm]. Potassium transport via diffusion (extracellular to periplasm), encoded by WP_007547192.1 or WP_007547787.1.
- L-Leucine [extracellular space] ⇌ L-Leucine [periplasm]. L-leucine transport via diffusion (extracellular to periplasm), encoded by WP_007547192.1 or WP_007547787.1.
- Methanol [extracellular space] ⇌ Methanol [periplasm]. Methanol transport via diffusion (extracellular to periplasm), encoded by WP_007547192.1 or WP_007547787.1.
- Magnesium [extracellular space] ⇌ Magnesium [periplasm]. Magnesium (Mg+2) transport via diffusion (extracellular to periplasm), encoded by WP_007547192.1 or WP_007547787.1.
- Mn2+ [extracellular space] ⇌ Mn2+ [periplasm]. Manganese (Mn+2) transport via diffusion (extracellular to periplasm), encoded by WP_007547192.1 or WP_007547787.1.
- Sodium [extracellular space] ⇌ Sodium [periplasm]. Sodium transport via diffusion (extracellular to periplasm), encoded by WP_007547192.1 or WP_007547787.1.
- Ammonium [extracellular space] ⇌ Ammonium [periplasm]. Ammonia transport via diffusion (extracellular to periplasm), encoded by WP_007547192.1 or WP_007547787.1 (can also be spontaneous).
- Nickel [extracellular space] ⇌ Nickel [periplasm]. Nickel transport via diffusion (extracellular to periplasm), encoded by WP_007547192.1 or WP_007547787.1.
- Nitrite [extracellular space] ⇌ Nitrite [periplasm]. Nitrite transport via diffusion (extracellular to periplasm), encoded by WP_007547192.1 or WP_007547787.1.
- Nitrate [extracellular space] ⇌ Nitrate [periplasm]. Nitrate transport via diffusion (extracellular to periplasm), encoded by WP_007547192.1 or WP_007547787.1.
- Phosphate [extracellular space] ⇌ Phosphate [periplasm]. Phosphate transport via diffusion (extracellular to periplasm), encoded by WP_007547192.1 or WP_007547787.1.
- Propionate (n-C3:0) [extracellular space] ⇌ Propionate (n-C3:0) [periplasm]. Propionate transport via diffusion, encoded by WP_007547192.1 or WP_007547787.1.
- L-Proline [extracellular space] ⇌ L-Proline [periplasm]. L-proline transport via diffusion (extracellular to periplasm), no gene assigned.
- Pyruvate [extracellular space] ⇌ Pyruvate [periplasm]. Pyruvate transport via diffusion (extracellular to periplasm), encoded by WP_007547192.1 or WP_007547787.1.
- Sulfate [extracellular space] ⇌ Sulfate [periplasm]. Sulfate transport via diffusion (extracellular to periplasm), encoded by WP_007547192.1 or WP_007547787.1.
- L-Valine [extracellular space] ⇌ L-Valine [periplasm]. L-valine transport via diffusion (extracellular to periplasm), encoded by WP_007547192.1 or WP_007547787.1.
- Zinc [extracellular space] ⇌ Zinc [periplasm]. Zinc (Zn+2) transport via diffusion (extracellular to periplasm), encoded by WP_007547192.1 or WP_007547787.1.

Subsystem: Transport, Outer Membrane Porin